L-methionine biosynthesis via salvage pathway in Vibrio aerogenes CECT 7868

Class: Amino-acid biosynthesis. Proteins placed by automatic annotation (unreviewed entries).

Sub-pathway: S-methyl-5-thio-alpha-D-ribose 1-phosphate from S-methyl-5'-thioadenosine (hydrolase route)
Step 1 of 2: adenosylhomocysteine nucleosidase (EC 3.2.2.9); methylthioadenosine nucleosidase (EC 3.2.2.16). Genes: mtnN (VA7868_00821, A0A1M5WRA8)
  S-methyl-5'-thioadenosine + H2O = 5-(methylsulfanyl)-D-ribose + adenine [RHEA:13617]
  S-adenosyl-L-homocysteine + H2O = S-(5-deoxy-D-ribos-5-yl)-L-homocysteine + adenine [RHEA:17805]
  5'-deoxyadenosine + H2O = 5-deoxy-D-ribose + adenine [RHEA:29859]
